FMN biosynthesis in Methanobacterium subterraneum

Class: Cofactor biosynthesis. Proteins placed by automatic annotation (unreviewed entries).

Sub-pathway: FMN from riboflavin (CTP route)
Step 1 of 1: CTP-dependent riboflavin kinase (EC 2.7.1.161). Genes: ribK (BK009_09890, A0A2H4VAR2)
  riboflavin + CTP = CDP + FMN + H(+) [RHEA:25021]
